Protoporphyrin-IX biosynthesis in Laccaria bicolor S238N-H82

Class: Porphyrin-containing compound metabolism. Proteins placed by automatic annotation (unreviewed entries).

Sub-pathway: 5-aminolevulinate from glycine
Step 1 of 1: 5-aminolevulinate synthase (EC 2.3.1.37). Genes: LACBIDRAFT_187624 (B0CUW4)
  succinyl-CoA + glycine + H(+) = 5-aminolevulinate + CO2 + CoA [RHEA:12921]

Sub-pathway: coproporphyrinogen-III from 5-aminolevulinate
Step 1 of 4: porphobilinogen synthase (EC 4.2.1.24). Genes: LACBIDRAFT_296233 (B0D8A3)
  2 5-aminolevulinate = porphobilinogen + 2 H2O + H(+) [RHEA:24064]
Step 4 of 4: uroporphyrinogen decarboxylase (EC 4.1.1.37). Genes: LACBIDRAFT_191778 (B0DSR3)
  uroporphyrinogen III + 4 H(+) = coproporphyrinogen III + 4 CO2 [RHEA:19865]

Sub-pathway: protoporphyrin-IX from protoporphyrinogen-IX
Step 1 of 1: protoporphyrinogen oxidase (EC 1.3.3.4). Genes: LACBIDRAFT_319089 (B0D7U8)
  protoporphyrinogen IX + 3 O2 = protoporphyrin IX + 3 H2O2 [RHEA:25576]

Not placed at a step:
Other members. Genes: LACBIDRAFT_317133 (B0D4H1), LACBIDRAFT_318859 (B0D799), LACBIDRAFT_159108 (B0DIM7)
